A KEGG organism pathway
Organism: Methylocaldum gracile subsp. desertum (Prokaryotes > Bacteria > other Gammaproteobacteria > Methylocaldum)
Projected from a reference pathway through KEGG orthologs, so not all of it need apply to this organism.
Only part of this genome's gene assignments is listed here.

## Reactions
  GTP => 2,5-Diamino-6-(5-phospho-D-ribosylamino)pyrimidin-4(3H)-one. GTP + 4 H2O <=> Formate + 2,5-Diamino-6-(5-phospho-D-ribosylamino)pyrimidin-4(3H)-one + 2 Orthophosphate (R00425, EC 3.5.4.25). Catalysed by 3,4-dihydroxy 2-butanone 4-phosphate synthase / GTP cyclohydrolase II: ribBA (ACR2R6_08950).
  D-Ribulose 5-phosphate => L-3,4-Dihydroxybutan-2-one 4-phosphate. D-Ribulose 5-phosphate <=> L-3,4-Dihydroxybutan-2-one 4-phosphate + Formate (R07281, EC 4.1.99.12). Catalysed by 3,4-dihydroxy 2-butanone 4-phosphate synthase / GTP cyclohydrolase II: ribBA.

The pathway described above: Riboflavin metabolism - Methylocaldum gracile subsp. desertum
KEGG pathway mgrd00740
Class: Metabolism > Metabolism of cofactors and vitamins
